Path2Models BMID000000140399: Biosynthesis of unsaturated fatty acids
Organism: Toxoplasma gondii ME49
14 reactions and 16 genes.
The model assigns no subsystems; reactions are grouped by the KEGG pathway of their KEGG reaction, so a group may be only a fragment of its pathway. Arrows are two-way because the pipeline did not curate directions.

1. R07765, EC 1.3.1.93
   H(+) + NADH(2-) + (2E)-Octadecenoyl-[acp] <=> Octadecanoyl-[acyl-carrier protein] + NAD(+)  (intracellular)
   Genes: ENR [TGME49_051930] or TGME49_285240 [TGME49_085240]

2. Acyl-[acyl-carrier-protein],hydrogen-donor:oxygen oxidoreductase, EC 1.14.19.2
   Oleoyl-[acyl-carrier protein] + 2 H2O + an oxidized electron acceptor <=> Octadecanoyl-[acyl-carrier protein] + AH2 + dioxygen  (intracellular)
   Genes: TGME49_238950 [TGME49_038950]

3. steroyl-CoA,hydrogen-donor:oxygen oxidoreductase, EC 1.14.19.1
   2 H(+) + 2 ferrocytochrome b5 + stearoyl-CoA(4-) + dioxygen <=> 2 ferricytochrome b5 + 2 H2O + oleoyl-CoA(4-)  (intracellular)
   Genes: TGME49_238950 [TGME49_038950]

4. R07764, EC 4.2.1.134
   H2O + (2E)-Octadecenoyl-[acp] <=> 3-Hydroxyoctadecanoyl-[acp]  (intracellular)
   Genes: TGME49_321570 [TGME49_121570] or TGME49_311290 [TGME49_111290]

5. R07763, EC 1.1.1.100
   H(+) + 3-Oxostearoyl-[acp] + NADPH <=> 3-Hydroxyoctadecanoyl-[acp] + NADP(+)  (intracellular)
   Genes: TGME49_217740 [TGME49_017740] or TGME49_071890

6. R07759, EC 1.1.1.-, 1.1.1.211, 1.1.1.330
   H(+) + 3-oxooctadecanoyl-CoA(4-) + NADPH <=> 3-hydroxyoctadecanoyl-CoA(4-) + NADP(+)  (intracellular)
   Genes: TGME49_217740 [TGME49_017740] or TGME49_071890

7. R07760, EC 4.2.1.-, 4.2.1.134, 4.2.1.17, 4.2.1.74
   H2O + trans-2-octadecenoyl-CoA(4-) <=> 3-hydroxyoctadecanoyl-CoA(4-)  (intracellular)
   Genes: TGME49_311290 [TGME49_111290]

8. R07761, EC 1.3.1.-, 1.3.1.38
   H(+) + NADPH + trans-2-octadecenoyl-CoA(4-) <=> stearoyl-CoA(4-) + NADP(+)  (intracellular)
   Genes: TGME49_285240 [TGME49_085240]

9. R07762, EC 2.3.1.179, 2.3.1.199, 2.3.1.41
   CO(2) + 3-Oxostearoyl-[acp] + holo-[acyl-carrier protein] <=> carboxyacetyl-[acyl-carrier protein] + palmitoyl-[acyl-carrier protein]  (intracellular)
   Genes: TGME49_293590 [TGME49_093590]

10. R07953, EC 2.3.1.16
   CoA + (6Z,9Z,12Z,15Z,18Z)-3-Oxotetracosapenta-6,9,12,15,18-enoyl-CoA <=> acetyl-CoA(4-) + (4Z,7Z,10Z,13Z,16Z)-Docosapentaenoyl-CoA  (intracellular)
   Genes: TGME49_273740 [TGME49_073740]

11. R07937, EC 2.3.1.16, 2.8.3.8
   CoA + (6Z,9Z,12Z,15Z,18Z,21Z)-3-Oxotetracosahexa-6,9,12,15,18,21-enoyl-CoA <=> acetyl-CoA(4-) + (4Z,7Z,10Z,13Z,16Z,19Z)-Docosahexaenoyl-CoA  (intracellular)
   Genes: TGME49_273740 [TGME49_073740]

12. R07950, EC 1.3.3.6
   FAD + (6Z,9Z,12Z,15Z,18Z)-Tetracosapentaenoyl-CoA <=> FADH2 + (2E,6Z,9Z,12Z,15Z,18Z)-Tetracosahexa-2,6,9,12,15,18-enoyl-CoA  (intracellular)
   Genes: TGME49_247500 [TGME49_047500]

13. R07934, EC 1.3.3.6
   FAD + (6Z,9Z,12Z,15Z,18Z,21Z)-Tetracosahexaenoyl-CoA <=> FADH2 + (2E,6Z,9Z,12Z,15Z,18Z,21Z)-Tetracosahepta-2,6,9,12,15,18,21-enoyl- CoA  (intracellular)
   Genes: TGME49_247500 [TGME49_047500]

14. Palmitoyl-CoA hydrolase, EC 3.1.2.2, 3.1.2.22
   H2O + palmitoyl-CoA <=> H(+) + palmitate + CoA  (intracellular)
   Genes: TGME49_243800 [TGME49_043800] or TGME49_247760 [TGME49_047760] or TGME49_297220 [TGME49_097220] or TGME49_310080 [TGME49_110080] or TGME49_310150 [TGME49_110150] or MetaCyc_57_M03131_MONOMER

Genes: ENR, TGME49_285240, TGME49_321570, TGME49_311290, TGME49_293590, TGME49_217740, TGME49_071890, TGME49_273740, TGME49_247500, TGME49_238950, TGME49_243800, TGME49_247760, TGME49_297220, TGME49_310080, TGME49_310150, MetaCyc_57_M03131_MONOMER